# Bergeriella denitrificans DSM 17675

Carbohydrate-active enzymes of this genome, by CAZy family (locus or protein name [GenBank protein]).
Taxonomy ID: 494
Lineage: cellular organisms; Bacteria; Pseudomonadati; Pseudomonadota; Betaproteobacteria; Neisseriales; Neisseriaceae; Bergeriella
Glycoside Hydrolases (GH) in 11 proteins; GlycosylTransferases (GT) in 27 proteins; Carbohydrate Esterases (CE) in 1 proteins; Carbohydrate-Binding Modules (CBM) in 5 proteins

GH3
  ACM67C_09380 (NagZ) [XOQ77155.1]
GH13
  ACM67C_08095 [XOQ76924.1]
GH23
  ACM67C_05275 [XOQ78537.1]
  ACM67C_08400 [XOQ76980.1]
GH23+CBM50+CBM50
  ACM67C_08125 [XOQ76929.1]
GH77+GH13
  ACM67C_04060 (GlgB) [XOQ78311.1]
GH102
  ACM67C_00035 [XOQ78778.1]
GH103
  ACM67C_04040 (MltB) [XOQ78308.1]
GH108
  ACM67C_05760 [XOQ78626.1]
GT2
  ACM67C_06845 (fragment) [XOQ78732.1]
  ACM67C_03830 [XOQ78270.1]
  ACM67C_03280 [XOQ78179.1]
  ACM67C_08590 [XOQ77012.1]
  ACM67C_03350 [XOQ78192.1]
  ACM67C_09550 [XOQ77188.1]
  ACM67C_03355 [XOQ78700.1]
GT4
  ACM67C_06000 [XOQ76543.1]
  ACM67C_02200 [XOQ77983.1]
  ACM67C_09560 [XOQ77190.1]
  ACM67C_05400 [XOQ78561.1]
  ACM67C_02205 [XOQ77984.1]
  ACM67C_10730 [XOQ77400.1]
  ACM67C_02195 [XOQ77982.1]
GT9
  ACM67C_08500 (RfaQ) [XOQ76997.1]
  ACM67C_08960 (WaaF) [XOQ77082.1]
  ACM67C_11650 (WaaC) [XOQ77567.1]
GT19
  ACM67C_01300 (LpxB) [XOQ77817.1]
GT28
  ACM67C_10205 (MurG) [XOQ77308.1]
GT30
  ACM67C_01250 (WaaA) [XOQ77807.1]
GT35
  ACM67C_04050 (fragment) [XOQ78709.1]
GT51
  ACM67C_02865 [XOQ78105.1]
  ACM67C_02015 (MtgA) [XOQ77950.1]
GT102
  ACM67C_10930 [XOQ77439.1]
GT104
  ACM67C_05610 (EarP) [XOQ78598.1]
GT107+GT107
  ACM67C_04625 [XOQ78416.1]
GT119
  ACM67C_10210 (FtsW) (fragment) [XOQ78764.1]
CE11
  ACM67C_11675 (LpxC) [XOQ77571.1]
CBM48+GH13
  ACM67C_04055 (GlgX) [XOQ78310.1]
CBM50
  ACM67C_04315 [XOQ78360.1]
  ACM67C_08940 [XOQ77078.1]
  ACM67C_00165 [XOQ77603.1]